Organism: Aspergillus pseudonomiae. Proteins placed by automatic annotation (unreviewed entries).

Member: glycogen(starch) synthase (EC 2.4.1.11). Genes: BDV37DRAFT_92134 (A0A5N6HRZ4)
  [(1->4)-alpha-D-glucosyl](n) + UDP-alpha-D-glucose = [(1->4)-alpha-D-glucosyl](n+1) + UDP + H(+) [RHEA:18549]
Other members. Genes: BDV37DRAFT_250540 (A0A5N7DAA3), BDV37DRAFT_292556 (A0A5N7DHT5)

Pathway: glycogen biosynthesis (glycan biosynthesis) in Aspergillus pseudonomiae.
